# C5-Branched dibasic acid metabolism - Acidilobus sp. 7A
KEGG pathway acia00660
Organism: Acidilobus sp. 7A (Prokaryotes > Archaea > Thermoproteota > Acidilobus)
Projected from a reference pathway through KEGG orthologs, so not all of it need apply to this organism.
Class: Metabolism > Carbohydrate metabolism

Reactions:
* Pyruvate => (S)-2-Acetolactate. (S)-2-Acetolactate + CO2 <=> 2 Pyruvate (R00226, EC 2.2.1.6). Catalysed by acetolactate synthase I/II/III large subunit: SE86_04900.
* Itaconate <=> Itaconyl-CoA. ATP + Itaconate + CoA <=> ADP + Orthophosphate + Itaconyl-CoA (R02404, EC 6.2.1.5). Catalysed by succinyl-CoA synthetase alpha subunit: SE86_06500; succinyl-CoA synthetase beta subunit: sucC (SE86_06505).
